Organism: Clostridium butyricum E4 str. BoNT E BL5262. Proteins placed by automatic annotation (unreviewed entries).

Member: anhydro-N-acetylmuramic acid kinase (EC 2.7.1.170). Genes: anmK (CLP_0292, C4IBH6)
  1,6-anhydro-N-acetyl-beta-muramate + ATP + H2O = N-acetyl-D-muramate 6-phosphate + ADP + H(+) [RHEA:24952]

Pathway: peptidoglycan recycling (cell wall biogenesis) in Clostridium butyricum E4 str. BoNT E BL5262.
